Organism: Setaria viridis
Source: MapMan bin assignment (PLAZA 5.0)

Topoisomerase-VI complex (5):
LOC117838218 LOC117833071 LOC117859731 LOC117852943 LOC117853067

Accessory protein (1):
- LOC117864172 (protein PUTATIVE RECOMBINATION INITIATION DEFECT 1)

Accessory protein (2):
LOC117846428, LOC117860959

Accessory protein (1):
Sevir.8G017700

MapMan bin: Cell cycle organisation > mitosis and meiosis > meiotic recombination > meiotic double strand break initiation
Identifier: 13.3.5.2
Parent bin: Cell cycle organisation > mitosis and meiosis > meiotic recombination
Child terms with annotated genes: Cell cycle organisation > mitosis and meiosis > meiotic recombination > meiotic double strand break initiation > meiotic topoisomerase-VI complex (5); Cell cycle organisation > mitosis and meiosis > meiotic recombination > meiotic double strand break initiation > accessory protein (PRD1/MEI1) (1); Cell cycle organisation > mitosis and meiosis > meiotic recombination > meiotic double strand break initiation > accessory protein (PRD2/MEI4) (2); Cell cycle organisation > mitosis and meiosis > meiotic recombination > meiotic double strand break initiation > accessory protein (DFO) (1)
